# Riboflavin metabolism - Mycobacterium adipatum
KEGG pathway madi00740
Organism: Mycobacterium adipatum (Prokaryotes > Bacteria > Actinomycetota > Mycobacterium)
Genes are placed on KEGG's reference pathway by orthology. The organism may not use every step.
Only part of this genome's gene assignments is listed here.
Class: Metabolism > Metabolism of cofactors and vitamins

## Riboflavin biosynthesis, plants and bacteria, GTP => riboflavin/FMN/FAD (module M00125, partly present)
Step 1: GTP => 2,5-Diamino-6-(5-phospho-D-ribosylamino)pyrimidin-4(3H)-one. GTP + 4 H2O <=> Formate + 2,5-Diamino-6-(5-phospho-D-ribosylamino)pyrimidin-4(3H)-one + 2 Orthophosphate (R00425, EC 3.5.4.25). Catalysed by 3,4-dihydroxy 2-butanone 4-phosphate synthase / GTP cyclohydrolase II: A7U43_17655.
Step 2: 2,5-Diamino-6-(5-phospho-D-ribosylamino)pyrimidin-4(3H)-one => 5-Amino-6-(5'-phosphoribosylamino)uracil. 2,5-Diamino-6-(5-phospho-D-ribosylamino)pyrimidin-4(3H)-one + H2O <=> 5-Amino-6-(5'-phosphoribosylamino)uracil + Ammonia (R03459, EC 3.5.4.26). Catalysed by diaminohydroxyphosphoribosylaminopyrimidine deaminase / 5-amino-6-(5-phosphoribosylamino)uracil reductase: A7U43_17695.
Step 3: 5-Amino-6-(5'-phosphoribosylamino)uracil => 5-Amino-6-(5'-phospho-D-ribitylamino)uracil. 5-Amino-6-(5'-phospho-D-ribitylamino)uracil + NADP+ <=> 5-Amino-6-(5'-phosphoribosylamino)uracil + NADPH + H+ (R03458, EC 1.1.1.193). Catalysed by diaminohydroxyphosphoribosylaminopyrimidine deaminase / 5-amino-6-(5-phosphoribosylamino)uracil reductase: A7U43_17695.
Step 4: 5-Amino-6-(5'-phospho-D-ribitylamino)uracil => 5-Amino-6-(1-D-ribitylamino)uracil. Reaction R07280.
Step 5: New starting compound: D-Ribulose 5-phosphate => L-3,4-Dihydroxybutan-2-one 4-phosphate. D-Ribulose 5-phosphate <=> L-3,4-Dihydroxybutan-2-one 4-phosphate + Formate (R07281, EC 4.1.99.12). Catalysed by 3,4-dihydroxy 2-butanone 4-phosphate synthase / GTP cyclohydrolase II: A7U43_17655.
Step 6: 5-Amino-6-(1-D-ribitylamino)uracil + L-3,4-Dihydroxybutan-2-one 4-phosphate => 6,7-Dimethyl-8-(D-ribityl)lumazine. 5-Amino-6-(1-D-ribitylamino)uracil + L-3,4-Dihydroxybutan-2-one 4-phosphate <=> 6,7-Dimethyl-8-(D-ribityl)lumazine + 2 H2O + Orthophosphate (R04457, EC 2.5.1.78). Catalysed by 6,7-dimethyl-8-ribityllumazine synthase: A7U43_17650.
Step 7: 6,7-Dimethyl-8-(D-ribityl)lumazine => Riboflavin. 2 6,7-Dimethyl-8-(D-ribityl)lumazine <=> Riboflavin + 5-Amino-6-(1-D-ribitylamino)uracil (R00066, EC 2.5.1.9). Catalysed by riboflavin synthase: A7U43_17675.
Step 8: Riboflavin => FMN. ATP + Riboflavin <=> ADP + FMN (R00549, EC 2.7.1.26). Catalysed by riboflavin kinase / FMN adenylyltransferase: A7U43_19140.
Step 9: FMN => FAD. ATP + FMN <=> Diphosphate + FAD (R00161, EC 2.7.7.2). Catalysed by riboflavin kinase / FMN adenylyltransferase: A7U43_19140.

## Further reactions
- Reduced FMN => Dimethylbenzimidazole. Reduced FMN + Oxygen <=> Dimethylbenzimidazole + D-Erythrose 4-phosphate + H2O (R09083, EC 1.13.11.79). Catalysed by 5,6-dimethylbenzimidazole synthase: A7U43_06540.
